UDP-N-acetyl-alpha-D-glucosamine biosynthesis in Corvus moneduloides

Class: Nucleotide-sugar biosynthesis. Proteins placed by automatic annotation (unreviewed entries).

Sub-pathway: N-acetyl-alpha-D-glucosamine 1-phosphate from alpha-D-glucosamine 6-phosphate (route I)
Step 1 of 2: glucosamine-phosphate N-acetyltransferase (EC 2.3.1.4). Genes: GNPNAT1 (A0A8C3H324)
  D-glucosamine 6-phosphate + acetyl-CoA = N-acetyl-D-glucosamine 6-phosphate + CoA + H(+) [RHEA:10292]
Step 2 of 2: phosphoacetylglucosamine mutase (EC 5.4.2.3). Genes: PGM3 (A0A8C3GW99)
  N-acetyl-alpha-D-glucosamine 1-phosphate = N-acetyl-D-glucosamine 6-phosphate [RHEA:23804]

Sub-pathway: alpha-D-glucosamine 6-phosphate from D-fructose 6-phosphate
Step 1 of 1: glutamine--fructose-6-phosphate transaminase (isomerizing) (EC 2.6.1.16). Genes: GFPT1 (A0A8C3DVF8), GFPT2 (A0A8C3E230)
  D-fructose 6-phosphate + L-glutamine = D-glucosamine 6-phosphate + L-glutamate [RHEA:13237]
